XMP biosynthesis via de novo pathway in Mycetocola zhadangensis

Class: Purine metabolism. Proteins placed by automatic annotation (unreviewed entries).

Sub-pathway: XMP from IMP
Step 1 of 1: IMP dehydrogenase (EC 1.1.1.205). Genes: guaB (D9V28_00710, A0A3L7J4S3)
  IMP + NAD(+) + H2O = XMP + NADH + H(+) [RHEA:11708]
